Organism: Zea mays
Source: MapMan bin assignment (MapMan store resource 537)

Genes assigned to this bin (1):
- LOC100192788 (uncharacterized LOC100192788)

MapMan bin: RNA processing > RNA homeostasis > Exosome complex > associated co-factor activities > SUPERKILLER (SKI) regulation complex > component SKI8/VIP3
Identifier: 16.4.2.2.6.3
Parent bin: RNA processing > RNA homeostasis > Exosome complex > associated co-factor activities > SUPERKILLER (SKI) regulation complex
